Organism: Tilletiopsis washingtonensis. Proteins placed by automatic annotation (unreviewed entries).

Member: gluconokinase (EC 2.7.1.12). Genes: FA09DRAFT_332771 (A0A316YZE5)
  D-gluconate + ATP = 6-phospho-D-gluconate + ADP + H(+) [RHEA:19433]

Pathway: D-gluconate degradation (carbohydrate acid metabolism) in Tilletiopsis washingtonensis.
